ccrgem Chondrus 1.3, a genome-scale metabolic model of Chondrus crispus: subsystems with one or two reactions (part 6 of 7)

- all-trans-hexaprenyl diphosphate + 4-Hydroxybenzoate → diphosphate + 3-hexaprenyl-4-hydroxybenzoate in the cytosol. rxn03894, encoded by (CHC_T00004833001_1) or (CHC_T00003042001_1) or (CHC_T00007345001_1) or (CHC_T00005639001_1) or (CHC_T00002263001_1).
- 3,4-dihydroxy-5-all-trans-hexaprenylbenzoate + S-adenosyl-L-methionine → 3-methoxy-4-hydroxy-5-all-trans-hexaprenylbenzoate + S-adenosyl-L-homocysteine + H+ in the cytosol. hexaprenyldihydroxybenzoate methyltransferase, encoded by CHC_T00007491001_1.
Subsystem: superpathway of ubiquinol-6 biosynthesis (late decarboxylation)

- all-trans-hexaprenyl diphosphate + 4-Hydroxybenzoate → diphosphate + 3-hexaprenyl-4-hydroxybenzoate in the cytosol. rxn03894, encoded by (CHC_T00004833001_1) or (CHC_T00003042001_1) or (CHC_T00007345001_1) or (CHC_T00005639001_1) or (CHC_T00002263001_1).
- 3,4-dihydroxy-5-all-trans-hexaprenylbenzoate + S-adenosyl-L-methionine → 3-methoxy-4-hydroxy-5-all-trans-hexaprenylbenzoate + S-adenosyl-L-homocysteine + H+ in the cytosol. hexaprenyldihydroxybenzoate methyltransferase, encoded by CHC_T00007491001_1.
Subsystem: ubiquinol-6 biosynthesis from 4-hydroxybenzoate (eukaryotic)

- S-adenosyl-L-methionine + a phosphatidyl-N-dimethylethanolamine → S-adenosyl-L-homocysteine + a phosphatidylcholine + H+ in the cytosol. phosphatidyl-N-dimethylethanolamine N-methyltransferase, encoded by CHC_T00007321001_1.
Subsystem: phosphatidylcholine biosynthesis IV

- S-adenosyl-L-methionine + H+ → S-adenosyl 3-(methylthio)propylamine + CO2 in the cytosol. S-Adenosyl-L-methionine carboxy-lyase, encoded by CHC_T00002455001_1.
- S-adenosyl 3-(methylthio)propylamine + putrescine ⇌ S-methyl-5'-thioadenosine + H+ + spermidine in the cytosol. putrescine aminopropyltransferase (spermidine synthase), encoded by (CHC_T00009140001_1) or (CHC_T00002289001_1) or (CHC_T00009140001).
Subsystem: spermidine biosynthesis I

- S-adenosyl-L-methionine + H+ → S-adenosyl 3-(methylthio)propylamine + CO2 in the cytosol. S-Adenosyl-L-methionine carboxy-lyase, encoded by CHC_T00002455001_1.
Subsystem: spermidine biosynthesis III

- S-adenosyl-L-methionine + H+ → S-adenosyl 3-(methylthio)propylamine + CO2 in the cytosol. S-Adenosyl-L-methionine carboxy-lyase, encoded by CHC_T00002455001_1.
- spermidine + S-adenosyl 3-(methylthio)propylamine → spermine + S-methyl-5'-thioadenosine + H+ in the cytosol. S-Adenosylmethioninamine:putrescine 3-aminopropyltransferase, encoded by (CHC_T00009140001_1) or (CHC_T00002289001_1).
Subsystem: spermine biosynthesis

- 2-oxoadipate + NAD+ + coenzyme A → NADH + CO2 + glutaryl-CoA in the cytosol. 2-Oxoadipate:lipoamde 2-oxidoreductase(decarboxylating and, encoded by (CHC_T00010023001_1) or (CHC_T00008441001_1) or (CHC_T00010287001_1) or (CHC_T00008312001_1).
Subsystem: L-lysine degradation II (L-pipecolate pathway)

- 2-oxoadipate + NAD+ + coenzyme A → NADH + CO2 + glutaryl-CoA in the cytosol. 2-Oxoadipate:lipoamde 2-oxidoreductase(decarboxylating and, encoded by (CHC_T00010023001_1) or (CHC_T00008441001_1) or (CHC_T00010287001_1) or (CHC_T00008312001_1).
Subsystem: L-lysine degradation XI (mammalian)

- 2-oxoadipate + NAD+ + coenzyme A → NADH + CO2 + glutaryl-CoA in the cytosol. 2-Oxoadipate:lipoamde 2-oxidoreductase(decarboxylating and, encoded by (CHC_T00010023001_1) or (CHC_T00008441001_1) or (CHC_T00010287001_1) or (CHC_T00008312001_1).
Subsystem: 2-amino-3-carboxymuconate semialdehyde degradation to glutaryl-CoA

- all-trans-lycopene → δ-carotene in the cytosol. rxn04772, encoded by (CHC_T00009303001_1) or (CHC_T00009401001_1) or (CHC_T00003979001_1) or (CHC_T00009131001_1) or (CHC_T00008663001_1) or (CHC_T00009499001_1) or (CHC_T00008672001_1) or (CHC_T00010245001_1) or (CHC_T00008813001_1) or (CHC_T00010004001_1) or (CHC_T00009062001_1) or (CHC_T00008616001_1) or (CHC_T00002318001_1).
Subsystem: delta-carotene biosynthesis

- thiosulfate + hydrogen cyanide → 2 H+ + sulfite + thiocyanate in the cytosol. thiosulfate:cyanide sulfurtranserase, encoded by CHC_T00008822001_1.
Subsystem: thiosulfate disproportionation IV (rhodanese)

- H2O + taxiphyllin → hydrogen cyanide + 4-hydroxybenzaldehyde + D-glucopyranose in the cytosol. RXN-13600, encoded by (CHC_T00009266001_1) or (CHC_T00009011001_1).
Subsystem: taxiphyllin bioactivation

- ATP + α-D-ribofuranose → α-D-ribose 5-phosphate + ADP + H+ in the cytosol. ATP:D-ribose 5-phosphotransferase, encoded by CHC_T00004774001_1.
Subsystem: ribose phosphorylation

- 3,4-dihydroxy-5-all-trans-hexaprenylbenzoate + S-adenosyl-L-methionine → 3-methoxy-4-hydroxy-5-all-trans-hexaprenylbenzoate + S-adenosyl-L-homocysteine + H+ in the cytosol. hexaprenyldihydroxybenzoate methyltransferase, encoded by CHC_T00007491001_1.
Subsystem: ubiquinol-6 bypass biosynthesis (eukaryotic)

- oxygen + 3-hydroxyanthranilate → aminocarboxymuconate semialdehyde + H+ in the cytosol. 3-Hydroxyanthranilate:oxygen 3,4-oxidoreductase (decyclizing), encoded by CHC_T00004932001_1.
Subsystem: L-tryptophan degradation XII (Geobacillus)

- oxygen + 3-hydroxyanthranilate → aminocarboxymuconate semialdehyde + H+ in the cytosol. 3-Hydroxyanthranilate:oxygen 3,4-oxidoreductase (decyclizing), encoded by CHC_T00004932001_1.
Subsystem: 2-nitrobenzoate degradation I

- betanidin + hydrogen peroxide → 2 H2O + betanidin quinone in the cytosol. RXN-8635, encoded by (CHC_T00002409001_1) or (CHC_T00009160001_1) or (CHC_T00008578001_1) or (CHC_T00000152001_1) or (CHC_T00010263001_1) or (CHC_T00002083001_1) or (CHC_T00010024001_1) or (CHC_T00008640001_1) or (CHC_T00010209001_1) or (CHC_T00010179001_1) or (CHC_T00009550001_1) or (CHC_T00008635001_1) or (CHC_T00009516001_1) or (CHC_T00010289001_1) or (CHC_T00010094001_1) or (CHC_T00010161001_1) or (CHC_T00009008001_1) or (CHC_T00007624001_1) or (CHC_T00008271001_1) or (CHC_T00008590001_1) or (CHC_T00009515001_1) or (CHC_T00009006001_1) or (CHC_T00009490001_1) or (CHC_T00010108001_1) or (CHC_T00004197001_1) or (CHC_T00010243001_1) or (CHC_T00010133001_1) or (CHC_T00008836001_1) or (CHC_T00009226001_1).
Subsystem: betanidin degradation

- hydrogencarbonate + acetyl-CoA + ATP → phosphate + malonyl-CoA + H+ + ADP in the cytosol. acetyl-CoA carboxylase biotin carboxyl carrier protein, encoded by (CHC_T00009359001_1) or (CHC_T00007145001_1) or (CHC_T00008359001_1) or (CHC_T00009426001_1) or (accB) or (CHC_T00008359001) or (CHC_T00009359001) or (accD).
- 3-hydroxypropanoyl-CoA ⇌ H2O + acryloyl-CoA in the cytosol. 3-Hydroxypropionyl-CoA hydro-lyase, encoded by (CHC_T00009110001_1) or (CHC_T00008882001_1) or (CHC_T00009349001_1).
Subsystem: 3-hydroxypropanoate cycle

- hydrogencarbonate + acetyl-CoA + ATP → phosphate + malonyl-CoA + H+ + ADP in the cytosol. acetyl-CoA carboxylase biotin carboxyl carrier protein, encoded by (CHC_T00009359001_1) or (CHC_T00007145001_1) or (CHC_T00008359001_1) or (CHC_T00009426001_1) or (accB) or (CHC_T00008359001) or (CHC_T00009359001) or (accD).
- 3-hydroxypropanoyl-CoA ⇌ H2O + acryloyl-CoA in the cytosol. 3-Hydroxypropionyl-CoA hydro-lyase, encoded by (CHC_T00009110001_1) or (CHC_T00008882001_1) or (CHC_T00009349001_1).
Subsystem: glyoxylate assimilation

- hydrogencarbonate + acetyl-CoA + ATP → phosphate + malonyl-CoA + H+ + ADP in the cytosol. acetyl-CoA carboxylase biotin carboxyl carrier protein, encoded by (CHC_T00009359001_1) or (CHC_T00007145001_1) or (CHC_T00008359001_1) or (CHC_T00009426001_1) or (accB) or (CHC_T00008359001) or (CHC_T00009359001) or (accD).
Subsystem: jadomycin biosynthesis

- hydrogencarbonate + acetyl-CoA + ATP → phosphate + malonyl-CoA + H+ + ADP in the cytosol. acetyl-CoA carboxylase biotin carboxyl carrier protein, encoded by (CHC_T00009359001_1) or (CHC_T00007145001_1) or (CHC_T00008359001_1) or (CHC_T00009426001_1) or (accB) or (CHC_T00008359001) or (CHC_T00009359001) or (accD).
Subsystem: candicidin biosynthesis

- demethylmenaquinol-12 + S-adenosyl-L-methionine → S-adenosyl-L-homocysteine + H+ + menaquinol-12 in the cytosol. RXN-9363, encoded by (CHC_T00001339001_1) or (CHC_T00005416001_1) or (CHC_T00000517001_1) or (CHC_T00000214001_1).
Subsystem: menaquinol-12 biosynthesis

- demethylmenaquinol-9 + S-adenosyl-L-methionine → menaquinol-9 + H+ + S-adenosyl-L-homocysteine in the cytosol. RXN-9205, encoded by (CHC_T00001339001_1) or (CHC_T00005416001_1) or (CHC_T00000517001_1) or (CHC_T00000214001_1).
Subsystem: menaquinol-9 biosynthesis

- NAD+ + L-threonine → H+ + L-2-amino-3-oxobutanoate + NADH in the cytosol. L-Threonine:NAD+ oxidoreductase, encoded by CHC_T00007340001_1.
Subsystem: aminopropanol phosphate biosynthesis II

- NAD+ + L-threonine → H+ + L-2-amino-3-oxobutanoate + NADH in the cytosol. L-Threonine:NAD+ oxidoreductase, encoded by CHC_T00007340001_1.
Subsystem: L-threonine degradation III (to methylglyoxal)

- NAD+ + L-threonine → H+ + L-2-amino-3-oxobutanoate + NADH in the cytosol. L-Threonine:NAD+ oxidoreductase, encoded by CHC_T00007340001_1.
Subsystem: L-threonine degradation II

- glycerone phosphate + D-erythrose 4-phosphate ⇌ D-sedoheptulose-1,7-bisphosphate in the cytosol. Sedoheptulose 1,7-bisphosphate D-glyceraldehyde-3-phosphate-lyase, encoded by CHC_T00008586001_1.
Subsystem: sedoheptulose bisphosphate bypass

- kaempferol + UDP-α-D-glucose → kaempferol-3-glucoside + H+ + UDP in the cytosol. UDPglucose:flavonol 3-O-D-glucosyltransferase, encoded by (CHC_T00001656001_1) or (CHC_T00000989001_1) or (CHC_T00003244001_1).
Subsystem: flavonol acylglucoside biosynthesis I-kaempferol derivatives

- kaempferol + UDP-α-D-glucose → kaempferol-3-glucoside + H+ + UDP in the cytosol. UDPglucose:flavonol 3-O-D-glucosyltransferase, encoded by (CHC_T00001656001_1) or (CHC_T00000989001_1) or (CHC_T00003244001_1).
Subsystem: kaempferol gentiobioside biosynthesis

- kaempferol + UDP-α-D-glucose → kaempferol-3-glucoside + H+ + UDP in the cytosol. UDPglucose:flavonol 3-O-D-glucosyltransferase, encoded by (CHC_T00001656001_1) or (CHC_T00000989001_1) or (CHC_T00003244001_1).
Subsystem: kaempferol triglucoside biosynthesis

- kaempferol + UDP-α-D-glucose → kaempferol-3-glucoside + H+ + UDP in the cytosol. UDPglucose:flavonol 3-O-D-glucosyltransferase, encoded by (CHC_T00001656001_1) or (CHC_T00000989001_1) or (CHC_T00003244001_1).
Subsystem: kaempferol glycoside biosynthesis (Arabidopsis)

- 2-oxo-3-phenylpropanoate + L-glutamate ⇌ 2-oxoglutarate + L-phenylalanine in the cytosol. L-Phenylalanine:2-oxoglutarate aminotransferase, encoded by (CHC_T00009141001_1) or (CHC_T00009477001_1) or (CHC_T00008863001_1) or (CHC_T00005085001_1) or (CHC_T00003344001_1) or (CHC_T00006498001_1).
Subsystem: L-phenylalanine degradation II (anaerobic)

- ATP + L-aspartate ⇌ ADP + L-aspartyl-4-phosphate in the cytosol. ATP:L-aspartate 4-phosphotransferase, encoded by (CHC_T00002228001_1) or (CHC_T00008550001_1).
- NADP+ + L-aspartate-semialdehyde + phosphate ⇌ L-aspartyl-4-phosphate + H+ + NADPH in the cytosol. aspartate-semialdehyde dehydrogenase (AsA dehydrogenase), encoded by (CHC_T00009423001) or (CHC_T00009423001_1).
Subsystem: grixazone biosynthesis

- ATP + L-aspartate ⇌ ADP + L-aspartyl-4-phosphate in the cytosol. ATP:L-aspartate 4-phosphotransferase, encoded by (CHC_T00002228001_1) or (CHC_T00008550001_1).
- NADP+ + L-aspartate-semialdehyde + phosphate ⇌ L-aspartyl-4-phosphate + H+ + NADPH in the cytosol. aspartate-semialdehyde dehydrogenase (AsA dehydrogenase), encoded by (CHC_T00009423001) or (CHC_T00009423001_1).
Subsystem: ectoine biosynthesis

- ATP + L-aspartate ⇌ ADP + L-aspartyl-4-phosphate in the cytosol. ATP:L-aspartate 4-phosphotransferase, encoded by (CHC_T00002228001_1) or (CHC_T00008550001_1).
- NADP+ + L-aspartate-semialdehyde + phosphate ⇌ L-aspartyl-4-phosphate + H+ + NADPH in the cytosol. aspartate-semialdehyde dehydrogenase (AsA dehydrogenase), encoded by (CHC_T00009423001) or (CHC_T00009423001_1).
Subsystem: spermidine biosynthesis II

- ATP + L-aspartate ⇌ ADP + L-aspartyl-4-phosphate in the cytosol. ATP:L-aspartate 4-phosphotransferase, encoded by (CHC_T00002228001_1) or (CHC_T00008550001_1).
- NADP+ + L-aspartate-semialdehyde + phosphate ⇌ L-aspartyl-4-phosphate + H+ + NADPH in the cytosol. aspartate-semialdehyde dehydrogenase (AsA dehydrogenase), encoded by (CHC_T00009423001) or (CHC_T00009423001_1).
Subsystem: norspermidine biosynthesis

- 2 NAD+ + UDP-α-D-glucose + H2O → 2 NADH + 3 H+ + UDP-α-D-glucuronate in the cytosol. UDP-glucose dehydrogenase, encoded by (CHC_T00008869001_1) or (CHC_T00008869001).
Subsystem: teichuronic acid biosynthesis (B. subtilis 168)

- 2 NAD+ + UDP-α-D-glucose + H2O → 2 NADH + 3 H+ + UDP-α-D-glucuronate in the cytosol. UDP-glucose dehydrogenase, encoded by (CHC_T00008869001_1) or (CHC_T00008869001).
Subsystem: UDP-alpha-D-glucuronate biosynthesis (from UDP-glucose)

- H2O + indole acetaldehyde + NAD+ → 2 H+ + NADH + indole-3-acetate in the cytosol. aldehyde dehydrogenase, (NAD) activity, encoded by (CHC_T00008341001_1) or (CHC_T00008575001_1) or (CHC_T00008341001).
- indole acetaldehyde + H+ + NADPH → indole-3-ethanol + NADP+ in the cytosol. indole acetaldehyde reductase, encoded by CHC_T00009372001_1.
Subsystem: L-tryptophan degradation X (mammalian, via tryptamine)

- demethylmenaquinol-11 + S-adenosyl-L-methionine → S-adenosyl-L-homocysteine + menaquinol-11 + H+ in the cytosol. RXN-9362, encoded by (CHC_T00001339001_1) or (CHC_T00005416001_1) or (CHC_T00000517001_1) or (CHC_T00000214001_1).
Subsystem: menaquinol-11 biosynthesis

- NAD+ + ribitol ⇌ H+ + D-ribulose + NADH in the cytosol. Ribitol:NAD+ 2-oxidoreductase, encoded by (CHC_T00009325001_1) or (CHC_T00010090001_1).
Subsystem: ribitol degradation

- a [glycerolipid]-linoleate + coenzyme A → linoleoyl-CoA + a glycerolipid in the cytosol. RXN-16045, encoded by CHC_T00007447001_1.
- oleoyl-CoA + a glycerolipid ⇌ a [glycerolipid]-oleate + coenzyme A in the cytosol. RXN-9670, encoded by CHC_T00007447001_1.
Subsystem: linoleate biosynthesis I (plants)

- an N-terminal-L-methionyl-L-cysteinyl-[protein] + H2O → L-methionine + an N-terminal L-cysteinyl-[protein] in the cytosol. methionyl aminopeptidase, encoded by CHC_T00008747001.
Subsystem: Arg/N-end rule pathway (eukaryotic)

- hydrogen peroxide + 2 coniferyl alcohol → 2 coniferyl alcohol radical + 2 H2O in the cytosol. RXN-17352, encoded by (CHC_T00002409001_1) or (CHC_T00009160001_1) or (CHC_T00008578001_1) or (CHC_T00000152001_1) or (CHC_T00010263001_1) or (CHC_T00002083001_1) or (CHC_T00010024001_1) or (CHC_T00008640001_1) or (CHC_T00010209001_1) or (CHC_T00010179001_1) or (CHC_T00009550001_1) or (CHC_T00008635001_1) or (CHC_T00009516001_1) or (CHC_T00010289001_1) or (CHC_T00010094001_1) or (CHC_T00010161001_1) or (CHC_T00009008001_1) or (CHC_T00007624001_1) or (CHC_T00008271001_1) or (CHC_T00008590001_1) or (CHC_T00009515001_1) or (CHC_T00009006001_1) or (CHC_T00009490001_1) or (CHC_T00010108001_1) or (CHC_T00004197001_1) or (CHC_T00010243001_1) or (CHC_T00010133001_1) or (CHC_T00008836001_1) or (CHC_T00009226001_1).
Subsystem: sesamin biosynthesis

- hydrogen peroxide + 2 coniferyl alcohol → 2 coniferyl alcohol radical + 2 H2O in the cytosol. RXN-17352, encoded by (CHC_T00002409001_1) or (CHC_T00009160001_1) or (CHC_T00008578001_1) or (CHC_T00000152001_1) or (CHC_T00010263001_1) or (CHC_T00002083001_1) or (CHC_T00010024001_1) or (CHC_T00008640001_1) or (CHC_T00010209001_1) or (CHC_T00010179001_1) or (CHC_T00009550001_1) or (CHC_T00008635001_1) or (CHC_T00009516001_1) or (CHC_T00010289001_1) or (CHC_T00010094001_1) or (CHC_T00010161001_1) or (CHC_T00009008001_1) or (CHC_T00007624001_1) or (CHC_T00008271001_1) or (CHC_T00008590001_1) or (CHC_T00009515001_1) or (CHC_T00009006001_1) or (CHC_T00009490001_1) or (CHC_T00010108001_1) or (CHC_T00004197001_1) or (CHC_T00010243001_1) or (CHC_T00010133001_1) or (CHC_T00008836001_1) or (CHC_T00009226001_1).
Subsystem: justicidin B biosynthesis

- hydrogen peroxide + 2 coniferyl alcohol → 2 coniferyl alcohol radical + 2 H2O in the cytosol. RXN-17352, encoded by (CHC_T00002409001_1) or (CHC_T00009160001_1) or (CHC_T00008578001_1) or (CHC_T00000152001_1) or (CHC_T00010263001_1) or (CHC_T00002083001_1) or (CHC_T00010024001_1) or (CHC_T00008640001_1) or (CHC_T00010209001_1) or (CHC_T00010179001_1) or (CHC_T00009550001_1) or (CHC_T00008635001_1) or (CHC_T00009516001_1) or (CHC_T00010289001_1) or (CHC_T00010094001_1) or (CHC_T00010161001_1) or (CHC_T00009008001_1) or (CHC_T00007624001_1) or (CHC_T00008271001_1) or (CHC_T00008590001_1) or (CHC_T00009515001_1) or (CHC_T00009006001_1) or (CHC_T00009490001_1) or (CHC_T00010108001_1) or (CHC_T00004197001_1) or (CHC_T00010243001_1) or (CHC_T00010133001_1) or (CHC_T00008836001_1) or (CHC_T00009226001_1).
Subsystem: matairesinol biosynthesis

- (5Z)-tetradecenoyl-CoA + oxygen → (2E,5Z)-tetradecenoyl-CoA + hydrogen peroxide in the cytosol. acyl-CoA oxidase, encoded by (CHC_T00008478001_1) or (CHC_T00009142001_1) or (CHC_T00007910001_1) or (CHC_T00009531001_1) or (CHC_T00008935001_1) or (CHC_T00008400001_1) or (CHC_T00008400001) or (CHC_T00009531001) or (CHC_T00008935001) or (CHC_T00009142001).
- 3-cis-dodecenoyl-CoA ⇌ trans-dodec-2-enoyl-CoA in the cytosol. 3-cis-Dodecenoyl-CoA delta3-cis-delta2-trans-isomerase, encoded by (CHC_T00009349001_1) or (CHC_T00009422001_1).
Subsystem: oleate beta-oxidation (isomerase-dependent, yeast)

- GDP + a reduced thioredoxin → an oxidized thioredoxin + dGDP + H2O in the cytosol. ribonucleoside-diphosphate reductase alpha chain, encoded by (CHC_T00008864001_1) or (CHC_T00008926001_1) or (CHC_T00008864001) or (CHC_T00008926001).
- ATP + dGDP → dGTP + ADP in the cytosol. nucleoside-diphosphate kinase, encoded by (CHC_T00009258001_1) or (CHC_T00009233001_1) or (CHC_T00009258001) or (CHC_T00009233001).
Subsystem: guanosine deoxyribonucleotides de novo biosynthesis I

- S-adenosyl-L-homocysteine + H2O → S-ribosyl-L-homocysteine + adenine in the cytosol. S-Adenosyl-L-homocysteine homocysteinylribohydrolase, encoded by CHC_T00009343001_1.
Subsystem: autoinducer AI-2 biosynthesis I

- S-adenosyl-L-homocysteine + H2O → S-ribosyl-L-homocysteine + adenine in the cytosol. S-Adenosyl-L-homocysteine homocysteinylribohydrolase, encoded by CHC_T00009343001_1.
Subsystem: autoinducer AI-2 biosynthesis II (Vibrio)

- NADP+ + all-trans-retinol ⇌ all-trans-retinal + NADPH + H+ in the cytosol. retinol: NADP+ oxidoreductase, encoded by CHC_T00009571001_1.
Subsystem: the visual cycle I (vertebrates)

- indole acetaldehyde + NAD(P)+ + H2O → 2 H+ + indole-3-acetate + NAD(P)H in the cytosol. Indole-3-acetaldehyde:NAD+ oxidoreductase, encoded by CHC_T00008341001_1.
- NADH + H+ + indole-3-glycol aldehyde → indole-3-glycol + NAD+ in the cytosol. indole-3-glycol dehydrogenase, encoded by CHC_T00010066001_1.
Subsystem: L-tryptophan degradation V (side chain pathway)

- a 3,5,7,9,11,13,15-hepta-oxo-hexadecanoyl-[PKS-acp] + NADPH + H+ → 9-hydroxy-3,5,7,11,13,15-hexaoxohexadecanoyl-[PKS-acp] + NADP+ in the cytosol. RXN1A0-6303, encoded by (CHC_T00004133001_1) or (CHC_T00007631001_1) or (CHC_T00004232001_1) or (CHC_T00004134001_1).
Subsystem: actinorhodin biosynthesis

- α-D-mannose 1-phosphate ⇌ D-mannopyranose 6-phosphate in the cytosol. phosphomannomutase, encoded by (CHC_T00009219001_1) or (CHC_T00003000001_1) or (CHC_T00009219001).
- D-mannopyranose 6-phosphate ⇌ β-D-fructofuranose 6-phosphate in the cytosol. D-mannose-6-phosphate aldose-ketose-isomerase, encoded by CHC_T00005574001_1.
Subsystem: beta-(1,4)-mannan degradation

- α-D-mannose 1-phosphate ⇌ D-mannopyranose 6-phosphate in the cytosol. phosphomannomutase, encoded by (CHC_T00009219001_1) or (CHC_T00003000001_1) or (CHC_T00009219001).
- D-mannopyranose 6-phosphate ⇌ β-D-fructofuranose 6-phosphate in the cytosol. D-mannose-6-phosphate aldose-ketose-isomerase, encoded by CHC_T00005574001_1.
Subsystem: beta-1,4-D-mannosyl-N-acetyl-D-glucosamine degradation

- S-adenosyl-L-methionine + kaempferol → 3-O-methylkaempferol + S-adenosyl-L-homocysteine in the cytosol. RXN-13935, encoded by CHC_T00007625001_1.
Subsystem: polymethylated kaempferol biosynthesis

- H2O + D-lysine + oxygen → 2-keto-6-aminocaproate + ammonium + hydrogen peroxide in the cytosol. RXN-8163, encoded by (CHC_T00003782001_1) or (CHC_T00003785001_1).
Subsystem: L-lysine degradation V

- H+ + hydrogen peroxide + 2 L-ascorbate → 2 H2O + L-dehydro-ascorbate + L-ascorbate in the cytosol. Ascorbate Peroxidase, APX2, encoded by (CHC_T00010024001_1) or (CHC_T00008640001_1) or (CHC_T00010024001) or (CHC_T00008640001).
Subsystem: L-ascorbate degradation III

- H+ + hydrogen peroxide + 2 L-ascorbate → 2 H2O + L-dehydro-ascorbate + L-ascorbate in the cytosol. Ascorbate Peroxidase, APX2, encoded by (CHC_T00010024001_1) or (CHC_T00008640001_1) or (CHC_T00010024001) or (CHC_T00008640001).
Subsystem: L-ascorbate degradation V

- H+ + hydrogen peroxide + 2 L-ascorbate → 2 H2O + L-dehydro-ascorbate + L-ascorbate in the cytosol. Ascorbate Peroxidase, APX2, encoded by (CHC_T00010024001_1) or (CHC_T00008640001_1) or (CHC_T00010024001) or (CHC_T00008640001).
Subsystem: L-ascorbate degradation II (bacterial, aerobic)

- UDP-N-acetyl-α-D-glucosamine + a [protein]-3-O-(β-D-GlcA-(1→3)-β-D-Gal-(1→3)-β-D-Gal-(1→4)-β-D-Xyl)-L-serine → UDP + a [protein]-3-O-(α-D-GlcNAc-(1→4)-β-D-GlcA-(1→3)-β-D-Gal-(1→3)-β-D-Gal-(1→4)-β-D-Xyl)-L-serine + H+ in the cytosol. 2.4.1.223-RXN, encoded by (CHC_T00010247001_1) or (CHC_T00010079001_1) or (CHC_T00008814001_1) or (CHC_T00008592001_1) or (CHC_T00005911001_1) or (CHC_T00000714001_1) or (CHC_T00009017001_1) or (CHC_T00008436001_1) or (CHC_T00008553001_1).
Subsystem: heparan sulfate biosynthesis

- NADH + H+ + a ubiquinone → an ubiquinol + NAD+ in the cytosol. NADH dehydrogenase (ubiquinone-8 ), encoded by (CHC_T00009457001_1) or (CHC_T00010112001_1) or (CHC_T00007379001_1).
Subsystem: NADH to cytochrome bo oxidase electron transfer II

- NADH + H+ + a ubiquinone → an ubiquinol + NAD+ in the cytosol. NADH dehydrogenase (ubiquinone-8 ), encoded by (CHC_T00009457001_1) or (CHC_T00010112001_1) or (CHC_T00007379001_1).
Subsystem: nitrate reduction VIIIb (dissimilatory)

- NADH + H+ + a ubiquinone → an ubiquinol + NAD+ in the cytosol. NADH dehydrogenase (ubiquinone-8 ), encoded by (CHC_T00009457001_1) or (CHC_T00010112001_1) or (CHC_T00007379001_1).
Subsystem: NADH to cytochrome bd oxidase electron transfer II

- L-threonine → (2Z)-2-aminobut-2-enoate + H2O + H+ in the cytosol. RXN-15122, encoded by (CHC_T00007475001_1) or (CHC_T00005128001_1).
Subsystem: L-threonine degradation I

- arachidonate + a reduced electron acceptor + 2 oxygen → H2O + an oxidized electron acceptor + prostaglandin-H2 in the cytosol. (5Z,8Z,11Z,14Z)-icosa-5,8,11,14-tetraenoate,hydrogen-donor:oxygen oxidoreductase, no gene assigned.
- prostaglandin-H2 → prostaglandin E2 in the cytosol. (5Z,13E)-(15S)-9alpha,11alpha-Epidioxy-15-hydroxyprosta-5,13-, encoded by CHC_T00007112001_1.
Subsystem: C20 prostanoid biosynthesis

- D-glucopyranose 6-phosphate → 1D-myo-inositol 3-monophosphate in the cytosol. myo-inositol 1-phosphate synthase, encoded by (CHC_T00008380001_1) or (CHC_T00009031001_1) or (CHC_T00008380001) or (CHC_T00009031001).
Subsystem: di-myo-inositol phosphate biosynthesis

- D-glucopyranose 6-phosphate → 1D-myo-inositol 3-monophosphate in the cytosol. myo-inositol 1-phosphate synthase, encoded by (CHC_T00008380001_1) or (CHC_T00009031001_1) or (CHC_T00008380001) or (CHC_T00009031001).
Subsystem: phosphatidylinositol biosynthesis I (bacteria)

- ATP + D-ribose 5-phosphate ⇌ H+ + AMP + 5-phospho-α-D-ribose 1-diphosphate in the cytosol. Ribose-phosphate pyrophosphokinase, encoded by (CHC_T00008865001_1) or (CHC_T00007508001_1) or (CHC_T00008613001_1) or (CHC_T00008865001).
Subsystem: PRPP biosynthesis

- L-cysteinyl-glycine + H2O → L-cysteine + glycine in the cytosol. membrane alanyl aminopeptidase, encoded by CHC_T00002840001_1.
Subsystem: glutathione degradation (DUG pathway-yeast)

- ω-saturated C55 dolichol phosphate + GDP-α-D-mannose → β-D-mannosyl-(C55 ω-saturated dolichyl phosphate) + GDP in the cytosol. probable dolichyl-phosphate mannosyltransferase, encoded by (CHC_T00009153001) or (CHC_T00009153001_1).
Subsystem: protein N-glycosylation (Haloferax volcanii)

- coenzyme A + 3-oxo-3-phenylpropanoyl-CoA → acetyl-CoA + benzoyl-CoA in the cytosol. rxn03796, encoded by CHC_T00009349001_1.
- (S)-1-phenylethanol + NAD+ ⇌ H+ + NADH + acetophenone in the cytosol. rxn11652, encoded by (CHC_T00009571001_1) or (CHC_T00008374001_1) or (CHC_T00008689001_1) or (CHC_T00004694001_1) or (CHC_T00000399001_1).
Subsystem: ethylbenzene degradation (anaerobic)

- coenzyme A + 3-oxo-3-phenylpropanoyl-CoA → acetyl-CoA + benzoyl-CoA in the cytosol. rxn03796, encoded by CHC_T00009349001_1.
Subsystem: 3-phenylpropanoate degradation

- 1-16:0-2-lysophosphatidylcholine + palmitoyl-CoA ⇌ coenzyme A + 1,2-dipalmitoyl-phosphatidylcholine in the cytosol. RXN-15066, encoded by CHC_T00007447001_1.
Subsystem: phospholipid remodeling (phosphatidylcholine, yeast)

- L-cystathionine → (2Z)-2-aminobut-2-enoate + L-cysteine + H+ in the cytosol. RXN-14048, encoded by CHC_T00008547001_1.
- L-cystathionine → L-homocysteine + H+ + 2-aminoprop-2-enoate in the cytosol. RXN-15131, encoded by CHC_T00008829001_1.
Subsystem: homocysteine and cysteine interconversion

- L-cystathionine → (2Z)-2-aminobut-2-enoate + L-cysteine + H+ in the cytosol. RXN-14048, encoded by CHC_T00008547001_1.
Subsystem: L-cysteine biosynthesis III (from L-homocysteine)

- H2O + 2 Fe3+ + sulfite ⇌ sulfate + 2 H+ + 2 Fe2+ in the cytosol. FESO3OXI-RXN, no gene assigned.
Subsystem: sulfur oxidation II (Fe+3-dependent)

- GTP + a 5'-diphospho-purine-[mRNA] + 2 H+ → a 5'-(5'-triphosphoguanosine)-purine-[mRNA] + diphosphate in the cytosol. GTP:mRNA guanylyltransferase, encoded by CHC_T00004765001_1.
- S-adenosyl-L-methionine + a 5'-(5'-triphosphoguanosine)-purine-[mRNA] → a 5'-(N7-methyl 5'-triphosphoguanosine)-(purine-ribonucleotide)-[mRNA] + S-adenosyl-L-homocysteine + H+ in the cytosol. S-adenosyl-L-methionine:mRNA (guanine-7-N-)-methyltransferase, encoded by CHC_T00002741001_1.
Subsystem: mRNA capping I

- β-D-glucopyranose 1-phosphate ⇌ β-D-glucose 6-phosphate in the cytosol. beta-D-Glucose 1-phosphate 1,6-phosphomutase, encoded by CHC_T00009043001_1.
- D-glucopyranose + ATP → H+ + D-glucopyranose 6-phosphate + ADP in the cytosol. ATP:D-glucose 6-phosphotransferase, encoded by CHC_T00001373001_1.
Subsystem: trehalose degradation IV

- β-D-glucopyranose 1-phosphate ⇌ β-D-glucose 6-phosphate in the cytosol. beta-D-Glucose 1-phosphate 1,6-phosphomutase, encoded by CHC_T00009043001_1.
Subsystem: maltose degradation

- β-D-glucopyranose 1-phosphate ⇌ β-D-glucose 6-phosphate in the cytosol. beta-D-Glucose 1-phosphate 1,6-phosphomutase, encoded by CHC_T00009043001_1.
Subsystem: trehalose degradation III

- β-D-glucopyranose 1-phosphate ⇌ β-D-glucose 6-phosphate in the cytosol. beta-D-Glucose 1-phosphate 1,6-phosphomutase, encoded by CHC_T00009043001_1.
Subsystem: kojibiose degradation

- NAD+ + FMNH2 ⇌ NADH + 2 H+ + FMN in the cytosol. NADH:flavin oxidoreductase/NADH oxidase, encoded by (CHC_T00010019001_1) or (CHC_T00000381001_1) or (CHC_T00005514001_1) or (CHC_T00005515001_1) or (CHC_T00009377001_1) or (CHC_T00009377001) or (CHC_T00010019001).
Subsystem: bacterial bioluminescence

- NADP+ + succinate semialdehyde + H2O → NADPH + succinate + 2 H+ in the cytosol. succinic semialdehyde dehydrogenase, encoded by CHC_T00008575001.
Subsystem: 4-aminobutanoate degradation II

- NADP+ + succinate semialdehyde + H2O → NADPH + succinate + 2 H+ in the cytosol. succinic semialdehyde dehydrogenase, encoded by CHC_T00008575001.
Subsystem: nicotine degradation I (pyridine pathway)

- NADP+ + succinate semialdehyde + H2O → NADPH + succinate + 2 H+ in the cytosol. succinic semialdehyde dehydrogenase, encoded by CHC_T00008575001.
- H+ + (3E,5R)-5-carboxy-2-oxohept-3-enedioate → CO2 + (4Z)-2-oxohept-4-enedioate in the cytosol. 5-Oxopent-3-ene-1,2,5-tricarboxylate carboxy-lyase, encoded by CHC_T00010274001_1.
Subsystem: 4-hydroxyphenylacetate degradation

- H2O + GTP → H+ + formate + 7,8-dihydroneopterin 3'-triphosphate in the cytosol. GTP 7,8-8,9-dihydrolase, encoded by CHC_T00001932001_1.
- H2O + 7,8-dihydroneopterin 3'-triphosphate → 2 H+ + PPPi + 6-carboxy-5,6,7,8-tetrahydropterin + acetaldehyde in the cytosol. 6-carboxytetrahydropterin synthase, no gene assigned.
Subsystem: preQ0 biosynthesis

- H+ + phytyl diphosphate + chlorophyllide a ⇌ diphosphate + chlorophyll a in the cytosol. chlorophyllide-a:phytyl-diphosphate phytyltransferase, encoded by CHC_T00008377001_1.
Subsystem: chlorophyll a biosynthesis III

- coenzyme A + itaconate + GTP → itaconyl-CoA + GDP + phosphate in the cytosol. Itaconate:CoA ligase (IDP-forming), encoded by CHC_T00009212001_1.
Subsystem: itaconate degradation

- quinoxaline-2-carboxyl adenylate + a holo-[acyl-carrier protein] → AMP + H+ + quinoxaline-2-carboxyl-[acyl-carrier protein] in the cytosol. Acyl carrier protein, encoded by (CHC_T00009135001) or (acpP) or (CHC_T00009135001_1).
Subsystem: echinomycin and triostin A biosynthesis

- H2O + β-D-cellobiose → 2 D-glucopyranose in the cytosol. cellobiose beta-glucosidase, encoded by (CHC_T00009266001_1) or (CHC_T00009011001_1).
Subsystem: cellulose degradation II (fungi)

- a [glycerolipid]-oleate + S-adenosyl-L-methionine → a [glycerolipid]-dihydrosterculate + H+ + S-adenosyl-L-homocysteine in the cytosol. Cyclopropane-fatty-acyl-phospholipid synthase family, encoded by (CHC_T00005488001_1) or (CHC_T00003092001_1) or (CHC_T00006042001_1) or (CHC_T00009019001).
Subsystem: sterculate biosynthesis

- pyruvate + H+ → acetaldehyde + CO2 in the cytosol. Pyruvate carboxy-lyase, no gene assigned.
Subsystem: pyruvate fermentation to acetoin III

- pyruvate + H+ → acetaldehyde + CO2 in the cytosol. Pyruvate carboxy-lyase, no gene assigned.
Subsystem: acetaldehyde biosynthesis II

- pyruvate + H+ → acetaldehyde + CO2 in the cytosol. Pyruvate carboxy-lyase, no gene assigned.
Subsystem: pyruvate fermentation to acetate VIII

- 2 a ferrocytochrome b5 + palmitoyl-CoA + oxygen + 2 H+ → 2 a ferricytochrome b5 + 2 H2O + palmitoleoyl-CoA in the cytosol. RXN-10664, encoded by CHC_T00009557001_1.
Subsystem: sorgoleone biosynthesis

- L-valine + 2-oxoglutarate ⇌ L-glutamate + 3-methyl-2-oxobutanoate in the cytosol. L-Valine:2-oxoglutarate aminotransferase, encoded by CHC_T00003864001_1.
Subsystem: L-alanine biosynthesis I

- H2O + N-carbamoylputrescine + 2 H+ → putrescine + ammonium + CO2 in the cytosol. N-Carbamoylputrescine amidohydrolase, encoded by (CHC_T00006316001_1) or (CHC_T00006315001_1).
Subsystem: L-arginine degradation IV (arginine decarboxylase/agmatine deiminase pathway)

- H2O + N-carbamoylputrescine + 2 H+ → putrescine + ammonium + CO2 in the cytosol. N-Carbamoylputrescine amidohydrolase, encoded by (CHC_T00006316001_1) or (CHC_T00006315001_1).
Subsystem: putrescine biosynthesis II

- glycerol + ATP ⇌ sn-glycerol 3-phosphate + ADP + H+ in the cytosol. glycerol kinase, encoded by (CHC_T00008744001_1) or (CHC_T00008744001).
Subsystem: glycerol degradation I

- 2-oxobutanoate + coenzyme A + NAD+ → CO2 + propanoyl-CoA + NADH in the cytosol. 2-Oxobutanoate dehydrogenase, cytosolic, encoded by CHC_T00008584001_1.
Subsystem: 2-oxobutanoate degradation I

- ATP + L-glutamate + ammonium → H+ + phosphate + L-glutamine + ADP in the cytosol. L-Glutamate:ammonia ligase (ADP-forming), encoded by (CHC_T00005454001_1) or (CHC_T00005451001_1) or (CHC_T00010135001_1).
- 2 a reduced ferredoxin [iron-sulfur] cluster + 2-oxoglutarate + L-glutamine + 2 H+ → 2 an oxidized ferredoxin [iron-sulfur] cluster + 2 L-glutamate in the cytosol. ferredoxin-dependent glutamate synthase, encoded by gltB.
Subsystem: ammonia assimilation cycle II

- ATP + L-glutamate + ammonium → H+ + phosphate + L-glutamine + ADP in the cytosol. L-Glutamate:ammonia ligase (ADP-forming), encoded by (CHC_T00005454001_1) or (CHC_T00005451001_1) or (CHC_T00010135001_1).
Subsystem: ammonia assimilation cycle I

- ATP + L-glutamate + ammonium → H+ + phosphate + L-glutamine + ADP in the cytosol. L-Glutamate:ammonia ligase (ADP-forming), encoded by (CHC_T00005454001_1) or (CHC_T00005451001_1) or (CHC_T00010135001_1).
Subsystem: L-glutamine biosynthesis I

- a malonyl-[acp] + an acetyl-[acp] + H+ → CO2 + an acetoacetyl-[acp] + a holo-[acyl-carrier protein] in the cytosol. Beta-ketoacyl synthase, encoded by (CHC_T00009465001_1) or (CHC_T00009465001).
- acetyl-CoA + a holo-[acyl-carrier protein] ⇌ coenzyme A + an acetyl-[acp] in the cytosol. acetyl-CoA:[acyl-carrier-protein] S-acetyltransferase, encoded by CHC_T00009465001_1.
Subsystem: fatty acid biosynthesis initiation II

- a malonyl-[acp] + an acetyl-[acp] + H+ → CO2 + an acetoacetyl-[acp] + a holo-[acyl-carrier protein] in the cytosol. Beta-ketoacyl synthase, encoded by (CHC_T00009465001_1) or (CHC_T00009465001).
Subsystem: fatty acid biosynthesis initiation III

- a malonyl-[acp] + an acetyl-[acp] + H+ → CO2 + an acetoacetyl-[acp] + a holo-[acyl-carrier protein] in the cytosol. Beta-ketoacyl synthase, encoded by (CHC_T00009465001_1) or (CHC_T00009465001).
- acetyl-CoA + a holo-[acyl-carrier protein] ⇌ coenzyme A + an acetyl-[acp] in the cytosol. acetyl-CoA:[acyl-carrier-protein] S-acetyltransferase, encoded by CHC_T00009465001_1.
Subsystem: superpathway of fatty acid biosynthesis initiation (E. coli)

- L-serine → H+ + 2-aminoprop-2-enoate + H2O in the cytosol. similar to serine dehydratase, encoded by CHC_T00009480001.
Subsystem: L-serine degradation

- H2O + cytidine + H+ → uridine + ammonium in the cytosol. Cytidine aminohydrolase, encoded by CHC_T00000921001_1.
Subsystem: pyrimidine ribonucleosides salvage II

- H2O + cytidine + H+ → uridine + ammonium in the cytosol. Cytidine aminohydrolase, encoded by CHC_T00000921001_1.
Subsystem: pyrimidine ribonucleosides degradation